EMBL GEMs Haemophilus ducreyi 35000HP: Glycerophospholipid metabolism
Organism: Haemophilus ducreyi 35000HP
131 reactions and 13 genes.
The model file names no subsystems; reactions are grouped by the subsystem or pathway that their identifiers have in BiGG, VMH, KEGG or MetaCyc, so a group may be only a fragment of its pathway.

1. Acyl-(acyl carrier protein):phosphate acyltransferase (C12:0)
   Dodecanoyl-ACP (n-C12:0ACP) + H+ + Phosphate -> Acyl carrier protein + Dodecanoly-phosphate (n-C12:0)  (cytosol)
   Genes: WP_010944728.1 and WP_010945679.1

2. Acyl-phosphate:glycerol-3-phosphate acyltransferase (C12:0)
   Dodecanoly-phosphate (n-C12:0) + Glycerol 3-phosphate -> 1-dodecanoyl-sn-glycerol 3-phosphate + H+ + Phosphate  (cytosol)
   Genes: WP_010944908.1

3. 1-tetradecanoyl-sn-glycerol 3-phosphate O-acyltransferase (n-C12:0), EC 2.3.1.51
   1-dodecanoyl-sn-glycerol 3-phosphate + Dodecanoyl-ACP (n-C12:0ACP) -> Acyl carrier protein + 1,2-didodecanoyl-sn-glycerol 3-phosphate  (cytosol)
   Genes: WP_010944118.1

4. CDP-diacylglycerol synthetase (n-C12:0), EC 2.7.7.41
   CTP + H+ + 1,2-didodecanoyl-sn-glycerol 3-phosphate -> CDP-1,2-didodecanoylglycerol + Diphosphate  (cytosol)
   Genes: WP_010945092.1

5. Phosphatidylglycerol synthase (n-C12:0), EC 2.7.8.5
   CDP-1,2-didodecanoylglycerol + Glycerol 3-phosphate -> CMP + H+ + Phosphatidylglycerophosphate (didodecanoyl, n-C12:0)  (cytosol)
   Genes: WP_041603561.1

6. Phosphatidylglycerol phosphate phosphatase (n-C14:0), EC 3.1.3.27
   H2O + Phosphatidylglycerophosphate (didodecanoyl, n-C12:0) -> Phosphatidylglycerol (didodecanoyl, n-C12:0) + Phosphate  (cytosol)
   Genes: WP_041603618.1 or WP_041603679.1

7. Phosphatidylserine syntase (n-C12:0), EC 2.7.8.8
   CDP-1,2-didodecanoylglycerol + L-Serine -> CMP + H+ + Phosphatidylserine (didodecanoyl, n-C12:0)  (cytosol)
   Genes: WP_010944305.1

8. Phosphatidylserine decarboxylase (n-C12:0), EC 4.1.1.65
   H+ + Phosphatidylserine (didodecanoyl, n-C12:0) -> CO2 + Phosphatidylethanolamine (didodecanoyl, n-C12:0)  (cytosol)
   Genes: WP_010944627.1

9. Phosphatidate phosphatase (n-C12:0)
   H2O + 1,2-didodecanoyl-sn-glycerol 3-phosphate -> 1,2-Diacyl-sn-glycerol (didodecanoyl, n-C12:0) + Phosphate  (cytosol)
   Genes: WP_041603679.1

10. Diacylglycerol kinase (n-C12:0)
   1,2-Diacyl-sn-glycerol (didodecanoyl, n-C12:0) + ATP -> ADP + H+ + 1,2-didodecanoyl-sn-glycerol 3-phosphate  (cytosol)
   Genes: WP_010945135.1

11. Acyl-(acyl carrier protein):phosphate acyltransferase (C14:0)
   H+ + Myristoyl-ACP (n-C14:0ACP) + Phosphate -> Acyl carrier protein + Tetradecanoyl-phosphate (n-C14:0)  (cytosol)
   Genes: WP_010944728.1 and WP_010945679.1

12. Acyl-phosphate:glycerol-3-phosphate acyltransferase (C14:0)
   Glycerol 3-phosphate + Tetradecanoyl-phosphate (n-C14:0) -> 1-tetradecanoyl-sn-glycerol 3-phosphate + H+ + Phosphate  (cytosol)
   Genes: WP_010944908.1

13. 1-tetradecanoyl-sn-glycerol 3-phosphate O-acyltransferase (n-C14:0), EC 2.3.1.51
   1-tetradecanoyl-sn-glycerol 3-phosphate + Myristoyl-ACP (n-C14:0ACP) -> Acyl carrier protein + 1,2-ditetradecanoyl-sn-glycerol 3-phosphate  (cytosol)
   Genes: WP_010944118.1

14. CDP-diacylglycerol synthetase (n-C14:0), EC 2.7.7.41
   CTP + H+ + 1,2-ditetradecanoyl-sn-glycerol 3-phosphate -> CDP-1,2-ditetradecanoylglycerol + Diphosphate  (cytosol)
   Genes: WP_010945092.1

15. Phosphatidylglycerol synthase (n-C14:0)
   CDP-1,2-ditetradecanoylglycerol + Glycerol 3-phosphate -> CMP + H+ + Phosphatidylglycerophosphate (ditetradecanoyl, n-C14:0)  (cytosol)
   Genes: WP_041603561.1

16. Phosphatidylglycerol phosphate phosphatase (n-C14:0)
   H2O + Phosphatidylglycerophosphate (ditetradecanoyl, n-C14:0) -> Phosphatidylglycerol (ditetradecanoyl, n-C14:0) + Phosphate  (cytosol)
   Genes: WP_041603618.1 or WP_041603679.1

17. Phosphatidylserine syntase (n-C14:0)
   CDP-1,2-ditetradecanoylglycerol + L-Serine -> CMP + H+ + Phosphatidylserine (ditetradecanoyl, n-C14:0)  (cytosol)
   Genes: WP_010944305.1

18. Phosphatidylserine decarboxylase (n-C14:0)
   H+ + Phosphatidylserine (ditetradecanoyl, n-C14:0) -> CO2 + Phosphatidylethanolamine (ditetradecanoyl, n-C14:0)  (cytosol)
   Genes: WP_010944627.1

19. Phosphatidate phosphatase (n-C14:0)
   H2O + 1,2-ditetradecanoyl-sn-glycerol 3-phosphate -> 1,2-Diacyl-sn-glycerol (ditetradecanoyl, n-C14:0) + Phosphate  (cytosol)
   Genes: WP_041603679.1

20. Diacylglycerol kinase (n-C14:0)
   1,2-Diacyl-sn-glycerol (ditetradecanoyl, n-C14:0) + ATP -> ADP + H+ + 1,2-ditetradecanoyl-sn-glycerol 3-phosphate  (cytosol)
   Genes: WP_010945135.1

21. Acyl-(acyl carrier protein):phosphate acyltransferase (C14:1)
   H+ + Phosphate + Cis-tetradec-7-enoyl-[acyl-carrier protein] (n-C14:1) -> Acyl carrier protein + Tetradecanoyl-phosphate (n-C14:1)  (cytosol)
   Genes: WP_010944728.1 and WP_010945679.1

22. Acyl-phosphate:glycerol-3-phosphate acyltransferase (C14:1)
   Glycerol 3-phosphate + Tetradecanoyl-phosphate (n-C14:1) -> 1-tetradec-7-enoyl-sn-glycerol 3-phosphate + H+ + Phosphate  (cytosol)
   Genes: WP_010944908.1

23. 1-tetradec-7-enoyl-sn-glycerol 3-phosphate O-acyltransferase (n-C14:1), EC 2.3.1.51
   1-tetradec-7-enoyl-sn-glycerol 3-phosphate + Cis-tetradec-7-enoyl-[acyl-carrier protein] (n-C14:1) -> Acyl carrier protein + 1,2-ditetradec-7-enoyl-sn-glycerol 3-phosphate  (cytosol)
   Genes: WP_010944118.1

24. CDP-diacylglycerol synthetase (n-C14:1), EC 2.7.7.41
   CTP + H+ + 1,2-ditetradec-7-enoyl-sn-glycerol 3-phosphate -> CDP-1,2-ditetradec-7-enoylglycerol + Diphosphate  (cytosol)
   Genes: WP_010945092.1

25. Phosphatidylglycerol synthase (n-C14:1)
   CDP-1,2-ditetradec-7-enoylglycerol + Glycerol 3-phosphate -> CMP + H+ + Phosphatidylglycerophosphate (ditetradec-7-enoyl, n-C14:1)  (cytosol)
   Genes: WP_041603561.1

26. Phosphatidylglycerol phosphate phosphatase (n-C14:1)
   H2O + Phosphatidylglycerophosphate (ditetradec-7-enoyl, n-C14:1) -> Phosphatidylglycerol (ditetradec-7-enoyl, n-C14:1) + Phosphate  (cytosol)
   Genes: WP_041603618.1 or WP_041603679.1

27. Phosphatidylserine syntase (n-C14:1)
   CDP-1,2-ditetradec-7-enoylglycerol + L-Serine -> CMP + H+ + Phosphatidylserine (ditetradec-7-enoyl, n-C14:1)  (cytosol)
   Genes: WP_010944305.1

28. Phosphatidylserine decarboxylase (n-C14:1)
   H+ + Phosphatidylserine (ditetradec-7-enoyl, n-C14:1) -> CO2 + Phosphatidylethanolamine (ditetradec-7-enoyl, n-C14:1)  (cytosol)
   Genes: WP_010944627.1

29. Phosphatidate phosphatase (n-C14:1)
   H2O + 1,2-ditetradec-7-enoyl-sn-glycerol 3-phosphate -> 1,2-Diacyl-sn-glycerol (ditetradec-7-enoyl, n-C14:1) + Phosphate  (cytosol)
   Genes: WP_041603679.1

30. Diacylglycerol kinase (n-C14:1)
   1,2-Diacyl-sn-glycerol (ditetradec-7-enoyl, n-C14:1) + ATP -> ADP + H+ + 1,2-ditetradec-7-enoyl-sn-glycerol 3-phosphate  (cytosol)
   Genes: WP_010945135.1

31. Acyl-(acyl carrier protein):phosphate acyltransferase (C16:0)
   H+ + Palmitoyl-ACP (n-C16:0ACP) + Phosphate -> Acyl carrier protein + Hexadecanoyl-phosphate (n-C16:0)  (cytosol)
   Genes: WP_010944728.1 and WP_010945679.1

32. Acyl-phosphate:glycerol-3-phosphate acyltransferase (C16:0)
   Glycerol 3-phosphate + Hexadecanoyl-phosphate (n-C16:0) -> 1-hexadecanoyl-sn-glycerol 3-phosphate + H+ + Phosphate  (cytosol)
   Genes: WP_010944908.1

33. 1-hexadecanoyl-sn-glycerol 3-phosphate O-acyltransferase (n-C16:0), EC 2.3.1.51
   1-hexadecanoyl-sn-glycerol 3-phosphate + Palmitoyl-ACP (n-C16:0ACP) -> Acyl carrier protein + 1,2-dihexadecanoyl-sn-glycerol 3-phosphate  (cytosol)
   Genes: WP_010944118.1

34. CDP-diacylglycerol synthetase (n-C16:0), EC 2.7.7.41
   CTP + H+ + 1,2-dihexadecanoyl-sn-glycerol 3-phosphate -> CDP-1,2-dihexadecanoylglycerol + Diphosphate  (cytosol)
   Genes: WP_010945092.1

35. Phosphatidylglycerol synthase (n-C16:0), EC 2.7.8.5
   CDP-1,2-dihexadecanoylglycerol + Glycerol 3-phosphate -> CMP + H+ + Phosphatidylglycerophosphate (dihexadecanoyl, n-C16:0)  (cytosol)
   Genes: WP_041603561.1

36. Phosphatidylglycerol phosphate phosphatase (n-C16:0), EC 3.1.3.27
   H2O + Phosphatidylglycerophosphate (dihexadecanoyl, n-C16:0) -> Phosphatidylglycerol (dihexadecanoyl, n-C16:0) + Phosphate  (cytosol)
   Genes: WP_041603618.1 or WP_041603679.1

37. Phosphatidylserine syntase (n-C16:0), EC 2.7.8.8
   CDP-1,2-dihexadecanoylglycerol + L-Serine -> CMP + H+ + Phosphatidylserine (dihexadecanoyl, n-C16:0)  (cytosol)
   Genes: WP_010944305.1

38. Phosphatidylserine decarboxylase (n-C16:0), EC 4.1.1.65
   H+ + Phosphatidylserine (dihexadecanoyl, n-C16:0) -> CO2 + Phosphatidylethanolamine (dihexadecanoyl, n-C16:0)  (cytosol)
   Genes: WP_010944627.1

39. Phosphatidate phosphatase (n-C16:0), EC 3.1.3.4
   H2O + 1,2-dihexadecanoyl-sn-glycerol 3-phosphate -> 1,2-Diacyl-sn-glycerol (dihexadecanoyl, n-C16:0) + Phosphate  (cytosol)
   Genes: WP_041603679.1

40. Diacylglycerol kinase (n-C16:0), EC 2.7.1.107
   1,2-Diacyl-sn-glycerol (dihexadecanoyl, n-C16:0) + ATP -> ADP + H+ + 1,2-dihexadecanoyl-sn-glycerol 3-phosphate  (cytosol)
   Genes: WP_010945135.1

41. Acyl-(acyl carrier protein):phosphate acyltransferase (C16:1)
   H+ + Cis-hexadec-9-enoyl-[acyl-carrier protein] (n-C16:1) + Phosphate -> Acyl carrier protein + Hexadecanoyl-phosphate (n-C16:1)  (cytosol)
   Genes: WP_010944728.1 and WP_010945679.1

42. Acyl-phosphate:glycerol-3-phosphate acyltransferase (C16:1)
   Glycerol 3-phosphate + Hexadecanoyl-phosphate (n-C16:1) -> 1-hexadec-9-enoyl-sn-glycerol 3-phosphate + H+ + Phosphate  (cytosol)
   Genes: WP_010944908.1

43. 1-hexadec-7-enoyl-sn-glycerol 3-phosphate O-acyltransferase (n-C16:1), EC 2.3.1.51
   1-hexadec-9-enoyl-sn-glycerol 3-phosphate + Cis-hexadec-9-enoyl-[acyl-carrier protein] (n-C16:1) -> Acyl carrier protein + 1,2-dihexadec-9-enoyl-sn-glycerol 3-phosphate  (cytosol)
   Genes: WP_010944118.1

44. CDP-diacylglycerol synthetase (n-C16:1), EC 2.7.7.41
   CTP + H+ + 1,2-dihexadec-9-enoyl-sn-glycerol 3-phosphate -> CDP-1,2-dihexadec-9-enoylglycerol + Diphosphate  (cytosol)
   Genes: WP_010945092.1

45. Phosphatidylglycerol synthase (n-C16:1), EC 2.7.8.5
   CDP-1,2-dihexadec-9-enoylglycerol + Glycerol 3-phosphate -> CMP + H+ + Phosphatidylglycerophosphate (dihexadec-9-enoyl, n-C16:1)  (cytosol)
   Genes: WP_041603561.1

46. Phosphatidylglycerol phosphate phosphatase (n-C16:1), EC 3.1.3.27
   H2O + Phosphatidylglycerophosphate (dihexadec-9-enoyl, n-C16:1) -> Phosphatidylglycerol (dihexadec-9-enoyl, n-C16:1) + Phosphate  (cytosol)
   Genes: WP_041603618.1 or WP_041603679.1

47. Phosphatidylserine syntase (n-C16:1), EC 2.7.8.8
   CDP-1,2-dihexadec-9-enoylglycerol + L-Serine -> CMP + H+ + Phosphatidylserine (dihexadec-9-enoyl, n-C16:1)  (cytosol)
   Genes: WP_010944305.1

48. Phosphatidylserine decarboxylase (n-C16:1), EC 4.1.1.65
   H+ + Phosphatidylserine (dihexadec-9-enoyl, n-C16:1) -> CO2 + Phosphatidylethanolamine (dihexadec-9enoyl, n-C16:1)  (cytosol)
   Genes: WP_010944627.1

49. Phosphatidate phosphatase (n-C16:1)
   H2O + 1,2-dihexadec-9-enoyl-sn-glycerol 3-phosphate -> 1,2-Diacyl-sn-glycerol (dihexadec-9-enoyl, n-C16:1) + Phosphate  (cytosol)
   Genes: WP_041603679.1

50. Diacylglycerol kinase (n-C16:1)
   1,2-Diacyl-sn-glycerol (dihexadec-9-enoyl, n-C16:1) + ATP -> ADP + H+ + 1,2-dihexadec-9-enoyl-sn-glycerol 3-phosphate  (cytosol)
   Genes: WP_010945135.1

51. Acyl-(acyl carrier protein):phosphate acyltransferase (C18:0)
   H+ + Octadecanoyl-ACP (n-C18:0ACP) + Phosphate -> Acyl carrier protein + Octadecanoyl-phosphate (n-C18:0)  (cytosol)
   Genes: WP_010944728.1 and WP_010945679.1

52. Acyl-phosphate:glycerol-3-phosphate acyltransferase (C18:0)
   Glycerol 3-phosphate + Octadecanoyl-phosphate (n-C18:0) -> 1-octadecanoyl-sn-glycerol 3-phosphate + H+ + Phosphate  (cytosol)
   Genes: WP_010944908.1

53. 1-octadecanoyl-sn-glycerol 3-phosphate O-acyltransferase (n-C18:0), EC 2.3.1.51
   1-octadecanoyl-sn-glycerol 3-phosphate + Octadecanoyl-ACP (n-C18:0ACP) -> Acyl carrier protein + 1,2-dioctadecanoyl-sn-glycerol 3-phosphate  (cytosol)
   Genes: WP_010944118.1

54. CDP-diacylglycerol synthetase (n-C18:0), EC 2.7.7.41
   CTP + H+ + 1,2-dioctadecanoyl-sn-glycerol 3-phosphate -> CDP-1,2-dioctadecanoylglycerol + Diphosphate  (cytosol)
   Genes: WP_010945092.1

55. Phosphatidylglycerol synthase (n-C18:0), EC 2.7.8.5
   CDP-1,2-dioctadecanoylglycerol + Glycerol 3-phosphate -> CMP + H+ + Phosphatidylglycerophosphate (dioctadecanoyl, n-C18:0)  (cytosol)
   Genes: WP_041603561.1

56. Phosphatidylglycerol phosphate phosphatase (n-C18:0), EC 3.1.3.27
   H2O + Phosphatidylglycerophosphate (dioctadecanoyl, n-C18:0) -> Phosphatidylglycerol (dioctadecanoyl, n-C18:0) + Phosphate  (cytosol)
   Genes: WP_041603618.1 or WP_041603679.1

57. Phosphatidylserine syntase (n-C18:0), EC 2.7.8.8
   CDP-1,2-dioctadecanoylglycerol + L-Serine -> CMP + H+ + Phosphatidylserine (dioctadecanoyl, n-C18:0)  (cytosol)
   Genes: WP_010944305.1

58. Phosphatidylserine decarboxylase (n-C18:0), EC 4.1.1.65
   H+ + Phosphatidylserine (dioctadecanoyl, n-C18:0) -> CO2 + Phosphatidylethanolamine (dioctadecanoyl, n-C18:0)  (cytosol)
   Genes: WP_010944627.1

59. Phosphatidate phosphatase (n-C18:0)
   H2O + 1,2-dioctadecanoyl-sn-glycerol 3-phosphate -> 1,2-Diacyl-sn-glycerol (dioctadecanoyl, n-C18:0) + Phosphate  (cytosol)
   Genes: WP_041603679.1

60. Diacylglycerol kinase (n-C18:0)
   1,2-Diacyl-sn-glycerol (dioctadecanoyl, n-C18:0) + ATP -> ADP + H+ + 1,2-dioctadecanoyl-sn-glycerol 3-phosphate  (cytosol)
   Genes: WP_010945135.1

61. Acyl-(acyl carrier protein):phosphate acyltransferase (C18:1)
   H+ + Cis-octadec-11-enoyl-[acyl-carrier protein] (n-C18:1) + Phosphate -> Acyl carrier protein + Octadecanoyl-phosphate (n-C18:1)  (cytosol)
   Genes: WP_010944728.1 and WP_010945679.1

62. Acyl-phosphate:glycerol-3-phosphate acyltransferase (C18:1)
   Glycerol 3-phosphate + Octadecanoyl-phosphate (n-C18:1) -> 1-octadec-11-enoyl-sn-glycerol 3-phosphate + H+ + Phosphate  (cytosol)
   Genes: WP_010944908.1

63. 1-octadec-7-enoyl-sn-glycerol 3-phosphate O-acyltransferase (n-C18:1), EC 2.3.1.51
   1-octadec-11-enoyl-sn-glycerol 3-phosphate + Cis-octadec-11-enoyl-[acyl-carrier protein] (n-C18:1) -> Acyl carrier protein + 1,2-dioctadec-11-enoyl-sn-glycerol 3-phosphate  (cytosol)
   Genes: WP_010944118.1

64. CDP-diacylglycerol synthetase (n-C18:1), EC 2.7.7.41
   CTP + H+ + 1,2-dioctadec-11-enoyl-sn-glycerol 3-phosphate -> CDP-1,2-dioctadec-11-enoylglycerol + Diphosphate  (cytosol)
   Genes: WP_010945092.1

65. Phosphatidylglycerol synthase (n-C18:1), EC 2.7.8.5
   CDP-1,2-dioctadec-11-enoylglycerol + Glycerol 3-phosphate -> CMP + H+ + Phosphatidylglycerophosphate (dioctadec-11-enoyl, n-C18:1)  (cytosol)
   Genes: WP_041603561.1

66. Phosphatidylglycerol phosphate phosphatase (n-C18:1), EC 3.1.3.27
   H2O + Phosphatidylglycerophosphate (dioctadec-11-enoyl, n-C18:1) -> Phosphatidylglycerol (dioctadec-11-enoyl, n-C18:1) + Phosphate  (cytosol)
   Genes: WP_041603618.1 or WP_041603679.1

67. Phosphatidylserine syntase (n-C18:1), EC 2.7.8.8
   CDP-1,2-dioctadec-11-enoylglycerol + L-Serine -> CMP + H+ + Phosphatidylserine (dioctadec-11-enoyl, n-C18:1)  (cytosol)
   Genes: WP_010944305.1

68. Phosphatidylserine decarboxylase (n-C18:1), EC 4.1.1.65
   H+ + Phosphatidylserine (dioctadec-11-enoyl, n-C18:1) -> CO2 + Phosphatidylethanolamine (dioctadec-11-enoyl, n-C18:1)  (cytosol)
   Genes: WP_010944627.1

69. Phosphatidate phosphatase (n-C18:1)
   H2O + 1,2-dioctadec-11-enoyl-sn-glycerol 3-phosphate -> 1,2-Diacyl-sn-glycerol (dioctadec-11-enoyl, n-C18:1) + Phosphate  (cytosol)
   Genes: WP_041603679.1

70. Diacylglycerol kinase (n-C18:1)
   1,2-Diacyl-sn-glycerol (dioctadec-11-enoyl, n-C18:1) + ATP -> ADP + H+ + 1,2-dioctadec-11-enoyl-sn-glycerol 3-phosphate  (cytosol)
   Genes: WP_010945135.1

71. Glycerol-3-phosphate dehydrogenase (NADP), EC 1.1.1.94
   Dihydroxyacetone phosphate + H+ + Nicotinamide adenine dinucleotide phosphate - reduced -> Glycerol 3-phosphate + Nicotinamide adenine dinucleotide phosphate  (cytosol)
   Genes: WP_010944637.1

72. Glycerol-3-phosphate acyltransferase (C12:0), EC 2.3.1.15
   Dodecanoyl-ACP (n-C12:0ACP) + Glycerol 3-phosphate -> 1-dodecanoyl-sn-glycerol 3-phosphate + Acyl carrier protein  (cytosol)
   Genes: WP_010944538.1 or (WP_010944538.1 and WP_010945679.1)

73. Glycerol-3-phosphate acyltransferase (C14:0), EC 2.3.1.15
   Glycerol 3-phosphate + Myristoyl-ACP (n-C14:0ACP) -> 1-tetradecanoyl-sn-glycerol 3-phosphate + Acyl carrier protein  (cytosol)
   Genes: WP_010944538.1 or (WP_010944538.1 and WP_010945679.1)

74. Glycerol-3-phosphate acyltransferase (C14:1), EC 2.3.1.15
   Glycerol 3-phosphate + Cis-tetradec-7-enoyl-[acyl-carrier protein] (n-C14:1) -> 1-tetradec-7-enoyl-sn-glycerol 3-phosphate + Acyl carrier protein  (cytosol)
   Genes: WP_010944538.1 or (WP_010944538.1 and WP_010945679.1)

75. Glycerol-3-phosphate acyltransferase (C16:0), EC 2.3.1.15
   Glycerol 3-phosphate + Palmitoyl-ACP (n-C16:0ACP) -> 1-hexadecanoyl-sn-glycerol 3-phosphate + Acyl carrier protein  (cytosol)
   Genes: WP_010944538.1 or (WP_010944538.1 and WP_010945679.1)

76. Glycerol-3-phosphate acyltransferase (C16:1), EC 2.3.1.15
   Glycerol 3-phosphate + Cis-hexadec-9-enoyl-[acyl-carrier protein] (n-C16:1) -> 1-hexadec-9-enoyl-sn-glycerol 3-phosphate + Acyl carrier protein  (cytosol)
   Genes: WP_010944538.1 or (WP_010944538.1 and WP_010945679.1)

77. Glycerol-3-phosphate acyltransferase (C18:0), EC 2.3.1.15
   Glycerol 3-phosphate + Octadecanoyl-ACP (n-C18:0ACP) -> 1-octadecanoyl-sn-glycerol 3-phosphate + Acyl carrier protein  (cytosol)
   Genes: WP_010944538.1 or (WP_010944538.1 and WP_010945679.1)

78. Glycerol-3-phosphate acyltransferase (C18:1), EC 2.3.1.15
   Glycerol 3-phosphate + Cis-octadec-11-enoyl-[acyl-carrier protein] (n-C18:1) -> 1-octadec-11-enoyl-sn-glycerol 3-phosphate + Acyl carrier protein  (cytosol)
   Genes: WP_010944538.1 or (WP_010944538.1 and WP_010945679.1)

79. Glycerophosphodiester phosphodiesterase (Glycerophosphocholine), EC 3.1.4.46
   Sn-Glycero-3-phosphocholine + H2O -> Choline + Glycerol 3-phosphate + H+  (periplasm)

80. Glycerophosphodiester phosphodiesterase (Glycerophosphoserine), EC 3.1.4.46
   Glycerophosphoserine + H2O -> Glycerol 3-phosphate + H+ + L-Serine  (periplasm)

81. Glycerophosphodiester phosphodiesterase (Glycerophosphoinositol), EC 3.1.4.44
   Sn-Glycero-3-phospho-1-inositol + H2O -> Glycerol 3-phosphate + H+ + Myo-Inositol  (periplasm)

82. Lysophospholipase L2 (2-acylglycerophosphoethanolamine, n-C14:1)
   2-Acyl-sn-glycero-3-phosphoethanolamine (n-C14:1) + H2O -> Sn-Glycero-3-phosphoethanolamine + H+ + Tetradecenoate (n-C14:1)  (cytosol)

83. Glycerophosphodiester phosphodiesterase (Glycerophosphoethanolamine), EC 3.1.4.46
   Sn-Glycero-3-phosphoethanolamine + H2O -> Ethanolamine + Glycerol 3-phosphate + H+  (cytosol)

84. Lysophospholipase L2 (2-acylglycerophosphoglycerol, n-C14:1)
   2-Acyl-sn-glycero-3-phosphoglycerol (n-C14:1) + H2O -> Glycerophosphoglycerol + H+ + Tetradecenoate (n-C14:1)  (cytosol)

85. Glycerophosphodiester phosphodiesterase (Glycerophosphoglycerol), EC 3.1.4.46
   Glycerophosphoglycerol + H2O -> Glycerol + Glycerol 3-phosphate + H+  (cytosol)

86. Phosphatidate phosphatase (periplasmic, n-C16:1)
   H2O + 1,2-dihexadec-9-enoyl-sn-glycerol 3-phosphate -> 1,2-Diacyl-sn-glycerol (dihexadec-9-enoyl, n-C16:1) + Phosphate  (periplasm)
   Genes: WP_041603679.1

87. Phosphatidate phosphatase (periplasmic, n-C18:1)
   H2O + 1,2-dioctadec-11-enoyl-sn-glycerol 3-phosphate -> 1,2-Diacyl-sn-glycerol (dioctadec-11-enoyl, n-C18:1) + Phosphate  (periplasm)
   Genes: WP_041603679.1

88. Phosphatidylglycerol phosphate phosphatase (periplasm, n-C14:0), EC 3.1.3.27
   H2O + Phosphatidylglycerophosphate (didodecanoyl, n-C12:0) -> Phosphatidylglycerol (didodecanoyl, n-C12:0) + Phosphate  (periplasm)
   Genes: WP_041603618.1 or WP_041603679.1

89. Cardiolipin synthase (periplasmic, n-C12:0)
   2 Phosphatidylglycerol (didodecanoyl, n-C12:0) <-> Cardiolipin (tetradodecanoyl, n-C12:0) + Glycerol  (periplasm)

90. Cardiolipin hydrolase (periplasm, n-C12:0)
   Cardiolipin (tetradodecanoyl, n-C12:0) + H2O -> H+ + 1,2-didodecanoyl-sn-glycerol 3-phosphate + Phosphatidylglycerol (didodecanoyl, n-C12:0)  (periplasm)

91. Phosphatidate phosphatase (periplasmic, n-C12:0)
   H2O + 1,2-didodecanoyl-sn-glycerol 3-phosphate -> 1,2-Diacyl-sn-glycerol (didodecanoyl, n-C12:0) + Phosphate  (periplasm)
   Genes: WP_041603679.1

92. Phospholipase A2 (phosphatidylglycerol, n-C12:0) (periplasm)
   H2O + Phosphatidylglycerol (didodecanoyl, n-C12:0) -> 1-Acyl-sn-glycero-3-phosphoglycerol (n-C12:0) + Dodecanoate (n-C12:0) + H+  (periplasm)

93. Lysophospholipase L1 (2-acylglycerophosphoglycerol, n-C12:0) (periplasm)
   1-Acyl-sn-glycero-3-phosphoglycerol (n-C12:0) + H2O -> Dodecanoate (n-C12:0) + Glycerophosphoglycerol + H+  (periplasm)

94. Cardiolipin synthase (periplasmic, n-C14:0)
   2 Phosphatidylglycerol (ditetradecanoyl, n-C14:0) <-> Cardiolipin (tetratetradecanoyl, n-C14:0) + Glycerol  (periplasm)

95. Cardiolipin hydrolase (periplasm, n-C14:0)
   Cardiolipin (tetratetradecanoyl, n-C14:0) + H2O -> H+ + 1,2-ditetradecanoyl-sn-glycerol 3-phosphate + Phosphatidylglycerol (ditetradecanoyl, n-C14:0)  (periplasm)

96. Phosphatidate phosphatase (periplasmic, n-C14:0)
   H2O + 1,2-ditetradecanoyl-sn-glycerol 3-phosphate -> 1,2-Diacyl-sn-glycerol (ditetradecanoyl, n-C14:0) + Phosphate  (periplasm)
   Genes: WP_041603679.1

97. Phospholipase A2 (phosphatidylglycerol, n-C14:0) (periplasm)
   H2O + Phosphatidylglycerol (ditetradecanoyl, n-C14:0) -> 1-Acyl-sn-glycero-3-phosphoglycerol (n-C14:0) + H+ + Tetradecanoate (n-C14:0)  (periplasm)

98. Lysophospholipase L1 (2-acylglycerophosphoglycerol, n-C14:0) (periplasm)
   1-Acyl-sn-glycero-3-phosphoglycerol (n-C14:0) + H2O -> Glycerophosphoglycerol + H+ + Tetradecanoate (n-C14:0)  (periplasm)

99. Cardiolipin synthase (periplasmic, n-C14:1)
   2 Phosphatidylglycerol (ditetradec-7-enoyl, n-C14:1) <-> Cardiolipin (tetratetradec-7-enoyl, n-C14:1) + Glycerol  (periplasm)

100. Cardiolipin hydrolase (periplasm, n-C14:1)
   Cardiolipin (tetratetradec-7-enoyl, n-C14:1) + H2O -> H+ + 1,2-ditetradec-7-enoyl-sn-glycerol 3-phosphate + Phosphatidylglycerol (ditetradec-7-enoyl, n-C14:1)  (periplasm)

101. Phosphatidate phosphatase (periplasmic, n-C14:1)
   H2O + 1,2-ditetradec-7-enoyl-sn-glycerol 3-phosphate -> 1,2-Diacyl-sn-glycerol (ditetradec-7-enoyl, n-C14:1) + Phosphate  (periplasm)
   Genes: WP_041603679.1

102. Phospholipase A1 (phosphatidylglycerol, n-C14:1) (periplasm)
   H2O + Phosphatidylglycerol (ditetradec-7-enoyl, n-C14:1) -> 2-Acyl-sn-glycero-3-phosphoglycerol (n-C14:1) + H+ + Tetradecenoate (n-C14:1)  (periplasm)

103. Cardiolipin synthase (periplasmic, n-C16:0)
   2 Phosphatidylglycerol (dihexadecanoyl, n-C16:0) <-> Cardiolipin (tetrahexadecanoyl, n-C16:0) + Glycerol  (periplasm)

104. Cardiolipin hydrolase (periplasm, n-C16:0)
   Cardiolipin (tetrahexadecanoyl, n-C16:0) + H2O -> H+ + 1,2-dihexadecanoyl-sn-glycerol 3-phosphate + Phosphatidylglycerol (dihexadecanoyl, n-C16:0)  (periplasm)

105. Phosphatidate phosphatase (periplasmic, n-C16:0), EC 3.1.3.4
   H2O + 1,2-dihexadecanoyl-sn-glycerol 3-phosphate -> 1,2-Diacyl-sn-glycerol (dihexadecanoyl, n-C16:0) + Phosphate  (periplasm)
   Genes: WP_041603679.1

106. Phospholipase A2 (phosphatidylglycerol, n-C16:0) (periplasm)
   H2O + Phosphatidylglycerol (dihexadecanoyl, n-C16:0) -> 1-Acyl-sn-glycero-3-phosphoglycerol (n-C16:0) + H+ + Hexadecanoate (n-C16:0)  (periplasm)

107. Lysophospholipase L1 (2-acylglycerophosphoglycerol, n-C16:0) (periplasm)
   1-Acyl-sn-glycero-3-phosphoglycerol (n-C16:0) + H2O -> Glycerophosphoglycerol + H+ + Hexadecanoate (n-C16:0)  (periplasm)

108. Cardiolipin synthase (periplasmic, n-C18:0)
   2 Phosphatidylglycerol (dioctadecanoyl, n-C18:0) <-> Cardiolipin (tetraoctadecanoyl, n-C18:0) + Glycerol  (periplasm)

109. Cardiolipin hydrolase (periplasm, n-C18:0)
   Cardiolipin (tetraoctadecanoyl, n-C18:0) + H2O -> H+ + 1,2-dioctadecanoyl-sn-glycerol 3-phosphate + Phosphatidylglycerol (dioctadecanoyl, n-C18:0)  (periplasm)

110. Phosphatidate phosphatase (periplasmic, n-C18:0)
   H2O + 1,2-dioctadecanoyl-sn-glycerol 3-phosphate -> 1,2-Diacyl-sn-glycerol (dioctadecanoyl, n-C18:0) + Phosphate  (periplasm)
   Genes: WP_041603679.1

111. Phospholipase A2 (phosphatidylglycerol, n-C18:0) (periplasm)
   H2O + Phosphatidylglycerol (dioctadecanoyl, n-C18:0) -> 1-Acyl-sn-glycero-3-phosphoglycerol (n-C18:0) + H+ + Octadecanoate (n-C18:0)  (periplasm)

112. Lysophospholipase L1 (2-acylglycerophosphoglycerol, n-C18:0) (periplasm)
   1-Acyl-sn-glycero-3-phosphoglycerol (n-C18:0) + H2O -> Glycerophosphoglycerol + H+ + Octadecanoate (n-C18:0)  (periplasm)

113. Phosphatidylglycerol phosphate phosphatase (periplasm, n-C14:0)
   H2O + Phosphatidylglycerophosphate (ditetradecanoyl, n-C14:0) -> Phosphatidylglycerol (ditetradecanoyl, n-C14:0) + Phosphate  (periplasm)
   Genes: WP_041603618.1 or WP_041603679.1

114. Phosphatidylglycerol phosphate phosphatase (periplasm, n-C14:1)
   H2O + Phosphatidylglycerophosphate (ditetradec-7-enoyl, n-C14:1) -> Phosphatidylglycerol (ditetradec-7-enoyl, n-C14:1) + Phosphate  (periplasm)
   Genes: WP_041603618.1 or WP_041603679.1

115. Phosphatidylglycerol phosphate phosphatase (periplasm, n-C16:0), EC 3.1.3.27
   H2O + Phosphatidylglycerophosphate (dihexadecanoyl, n-C16:0) -> Phosphatidylglycerol (dihexadecanoyl, n-C16:0) + Phosphate  (periplasm)
   Genes: WP_041603618.1 or WP_041603679.1

116. Phosphatidylglycerol phosphate phosphatase (periplasm, n-C16:1), EC 3.1.3.27
   H2O + Phosphatidylglycerophosphate (dihexadec-9-enoyl, n-C16:1) -> Phosphatidylglycerol (dihexadec-9-enoyl, n-C16:1) + Phosphate  (periplasm)
   Genes: WP_041603618.1 or WP_041603679.1

117. Phospholipase A2 (phosphatidylglycerol, n-C16:1) (periplasm)
   H2O + Phosphatidylglycerol (dihexadec-9-enoyl, n-C16:1) -> 1-Acyl-sn-glycero-3-phosphoglycerol (n-C16:1) + H+ + Hexadecenoate (n-C16:1)  (periplasm)

118. Lysophospholipase L1 (2-acylglycerophosphoglycerol, n-C16:1) (periplasm)
   1-Acyl-sn-glycero-3-phosphoglycerol (n-C16:1) + H2O -> Glycerophosphoglycerol + H+ + Hexadecenoate (n-C16:1)  (periplasm)

119. Phosphatidylglycerol phosphate phosphatase (periplasm, n-C18:0), EC 3.1.3.27
   H2O + Phosphatidylglycerophosphate (dioctadecanoyl, n-C18:0) -> Phosphatidylglycerol (dioctadecanoyl, n-C18:0) + Phosphate  (periplasm)
   Genes: WP_041603618.1 or WP_041603679.1

120. Phosphatidylglycerol phosphate phosphatase (periplasm, n-C18:1), EC 3.1.3.27
   H2O + Phosphatidylglycerophosphate (dioctadec-11-enoyl, n-C18:1) -> Phosphatidylglycerol (dioctadec-11-enoyl, n-C18:1) + Phosphate  (periplasm)
   Genes: WP_041603618.1 or WP_041603679.1

121. Phospholipase A2 (phosphatidylglycerol, n-C18:1) (periplasm)
   H2O + Phosphatidylglycerol (dioctadec-11-enoyl, n-C18:1) -> 1-Acyl-sn-glycero-3-phosphoglycerol (n-C18:1) + H+ + Octadecenoate (n-C18:1)  (periplasm)

122. Lysophospholipase L1 (2-acylglycerophosphoglycerol, n-C18:1) (periplasm)
   1-Acyl-sn-glycero-3-phosphoglycerol (n-C18:1) + H2O -> Glycerophosphoglycerol + H+ + Octadecenoate (n-C18:1)  (periplasm)

123. Phospholipase A1 (phosphatidylethanolamine, n-C14:1) (periplasm)
   H2O + Phosphatidylethanolamine (ditetradec-7-enoyl, n-C14:1) -> 2-Acyl-sn-glycero-3-phosphoethanolamine (n-C14:1) + H+ + Tetradecenoate (n-C14:1)  (periplasm)

124. Phospholipase A2 (phosphatidylethanolamine, n-C12:0) (periplasm)
   H2O + Phosphatidylethanolamine (didodecanoyl, n-C12:0) -> 1-Acyl-sn-glycero-3-phosphoethanolamine (n-C12:0) + Dodecanoate (n-C12:0) + H+  (periplasm)

125. Lysophospholipase L1 (2-acylglycerophosphoethanolamine, n-C12:0) (periplasm)
   1-Acyl-sn-glycero-3-phosphoethanolamine (n-C12:0) + H2O -> Dodecanoate (n-C12:0) + Sn-Glycero-3-phosphoethanolamine + H+  (periplasm)

126. Phospholipase A2 (phosphatidylethanolamine, n-C14:0) (periplasm)
   H2O + Phosphatidylethanolamine (ditetradecanoyl, n-C14:0) -> 1-Acyl-sn-glycero-3-phosphoethanolamine (n-C14:0) + H+ + Tetradecanoate (n-C14:0)  (periplasm)

127. Lysophospholipase L1 (2-acylglycerophosphoethanolamine, n-C14:0) (periplasm)
   1-Acyl-sn-glycero-3-phosphoethanolamine (n-C14:0) + H2O -> Sn-Glycero-3-phosphoethanolamine + H+ + Tetradecanoate (n-C14:0)  (periplasm)

128. Phospholipase A2 (phosphatidylethanolamine, n-C16:0) (periplasm)
   H2O + Phosphatidylethanolamine (dihexadecanoyl, n-C16:0) -> 1-Acyl-sn-glycero-3-phosphoethanolamine (n-C16:0) + H+ + Hexadecanoate (n-C16:0)  (periplasm)

129. Lysophospholipase L1 (2-acylglycerophosphoethanolamine, n-C16:0) (periplasm)
   1-Acyl-sn-glycero-3-phosphoethanolamine (n-C16:0) + H2O -> Sn-Glycero-3-phosphoethanolamine + H+ + Hexadecanoate (n-C16:0)  (periplasm)

130. Phospholipase A2 (phosphatidylethanolamine, n-C18:0) (periplasm)
   H2O + Phosphatidylethanolamine (dioctadecanoyl, n-C18:0) -> 1-Acyl-sn-glycero-3-phosphoethanolamine (n-C18:0) + H+ + Octadecanoate (n-C18:0)  (periplasm)

131. Lysophospholipase L1 (2-acylglycerophosphoethanolamine, n-C18:0) (periplasm)
   1-Acyl-sn-glycero-3-phosphoethanolamine (n-C18:0) + H2O -> Sn-Glycero-3-phosphoethanolamine + H+ + Octadecanoate (n-C18:0)  (periplasm)